7,8-dihydroneopterin triphosphate biosynthesis in Pseudoalteromonas tunicata D2

Class: Cofactor biosynthesis. Proteins placed by automatic annotation (unreviewed entries).

Sub-pathway: 7,8-dihydroneopterin triphosphate from GTP
Step 1 of 1: GTP cyclohydrolase I (EC 3.5.4.16). Genes: folE2 (PTD2_14677, A4CCK0), folE (PTD2_00462, A4CF87)
  GTP + H2O = 7,8-dihydroneopterin 3'-triphosphate + formate + H(+) [RHEA:17473]
